Carbohydrate-active enzymes of one genome, by CAZy family (locus or protein name [GenBank protein]).
Glycoside Hydrolases (GH) in 53 proteins; GlycosylTransferases (GT) in 73 proteins; Carbohydrate Esterases (CE) in 8 proteins; Carbohydrate-Binding Modules (CBM) in 6 proteins

GH1 (2): QIH92_04205 [WLB98704.1]; QIH92_15685 [WLC00710.1]
GH3 (2): QIH92_05375 [WLB98911.1]; QIH92_27170 (NagZ) [WLC02756.1]
GH5 (1): QIH92_32990 [WLB94544.1]
GH10 (1): QIH92_39020 [WLB95618.1]
GH12 (2): QIH92_43015 [WLB96298.1]; QIH92_43935 [WLB96436.1]
GH13 (4): QIH92_09920 [WLB99711.1]; QIH92_09915 (TreS) [WLB99710.1]; QIH92_09895 (TreY) [WLB99706.1]; QIH92_00400 [WLB98055.1]
GH15 (1): QIH92_09930 [WLB99713.1]
GH16 (1): QIH92_04200 [WLB98703.1]
GH17 (1): QIH92_24685 [WLC02319.1]
GH17+GT2 (1): QIH92_24675 [WLC02317.1]
GH23 (10): QIH92_36390 [WLB95160.1]; QIH92_27280 [WLB93509.1]; QIH92_39665 [WLB95737.1]; QIH92_44210 [WLB96477.1]; QIH92_14370 [WLC00470.1]; QIH92_21505 [WLC01741.1]; QIH92_22410 [WLC01911.1]; QIH92_22060 [WLC01844.1]; QIH92_10535 [WLB99821.1]; QIH92_19445 [WLC01388.1]
GH28 (1): QIH92_42275 [WLB96189.1]
GH33 (1): QIH92_36500 [WLB95182.1]
GH39 (1): QIH92_38075 [WLC03136.1]
GH77 (1): QIH92_09925 (MalQ) [WLB99712.1]
GH79 (1): QIH92_09685 [WLB99664.1]
GH102 (1): QIH92_51450 [WLB97758.1]
GH103 (6): QIH92_44690 [WLB96556.1]; QIH92_37705 [WLB95390.1]; QIH92_30750 [WLB94145.1]; QIH92_10355 [WLB99789.1]; QIH92_26985 [WLC02725.1]; QIH92_26665 [WLC02669.1]
GH113 (1): QIH92_53250 (fragment) [WLC03496.1]
GH172 (1): QIH92_30770 [WLB94149.1]
GH176 (1): QIH92_36105 [WLB95112.1]
GH186 (1): QIH92_49400 [WLB97397.1]
GHnc (6): QIH92_38100 [WLB95458.1]; QIH92_29435 [WLB93906.1]; QIH92_42890 [WLB96279.1]; QIH92_29835 [WLB93982.1]; QIH92_07630 [WLB99316.1]; QIH92_09345 [WLB99600.1]
GT1 (3): QIH92_36565 [WLB95195.1]; QIH92_33415 (fragment) [WLB94621.1]; QIH92_33410 (fragment) [WLB94620.1]
GT2 (16): QIH92_49405 (MdoH) [WLB97398.1]; QIH92_42140 (NodC) [WLB96167.1]; QIH92_32535 [WLB94461.1]; QIH92_16550 [WLC00859.1]; QIH92_05590 [WLB98949.1]; QIH92_18085 [WLC01143.1]; QIH92_05825 [WLB98992.1]; QIH92_00810 [WLB98132.1]; QIH92_54475 [WLC03687.1]; QIH92_53680 [WLC03357.1]; QIH92_18685 [WLC01253.1]; QIH92_05595 [WLC02801.1]; QIH92_54480 [WLC03688.1]; QIH92_55975 [WLC03751.1]; QIH92_37640 [WLC03129.1]; QIH92_25980 [WLC02542.1]
GT2+GT2 (1): QIH92_24400 [WLC02269.1]
GT4 (21): QIH92_27780 [WLB93603.1]; QIH92_32610 [WLB94476.1]; QIH92_38095 [WLB95457.1]; QIH92_36115 [WLB95114.1]; QIH92_33015 [WLB94549.1]; QIH92_38055 [WLB95451.1]; QIH92_27770 [WLB93601.1]; QIH92_38085 [WLB95455.1]; QIH92_38060 [WLB95452.1]; QIH92_38080 [WLC03137.1]; QIH92_10625 [WLB99838.1]; QIH92_16655 [WLC00880.1]; QIH92_54370 [WLC03671.1]; QIH92_54395 [WLC03676.1]; QIH92_24435 [WLC02276.1]; QIH92_53505 [WLC03336.1]; QIH92_24430 (fragment) [WLC02275.1]; QIH92_13720 [WLC00362.1]; QIH92_54465 [WLC03685.1]; QIH92_16985 [WLC00937.1]; QIH92_17190 [WLC02934.1]
GT4+GT2 (1): QIH92_54525 [WLC03696.1]
GT5 (2): QIH92_36010 (GlgA) [WLB95093.1]; QIH92_11660 (GlgA) [WLC00031.1]
GT9 (1): QIH92_17000 (WaaF) [WLC00940.1]
GT19 (1): QIH92_23670 (LpxB) [WLC02140.1]
GT20 (2): QIH92_48460 [WLB97233.1]; QIH92_55635 [WLC03828.1]
GT23 (1): QIH92_42110 [WLB96161.1]
GT26 (1): QIH92_05575 [WLB98946.1]
GT28 (1): QIH92_10815 (MurG) [WLB99871.1]
GT30 (1): QIH92_05895 [WLB99005.1]
GT32 (1): QIH92_50510 [WLB97595.1]
GT35 (1): QIH92_46830 [WLB96941.1]
GT39 (1): QIH92_37875 [WLB95420.1]
GT51 (5): QIH92_34305 [WLB94780.1]; QIH92_27820 [WLB93610.1]; QIH92_00640 (MtgA) [WLB98100.1]; QIH92_25995 (PbpC) [WLC02545.1]; QIH92_00450 [WLB98063.1]
GT84+GH189+GH94 (1): QIH92_53080 [WLC03478.1]
GT119 (1): QIH92_10810 (FtsW) [WLB99870.1]
GT121 (3): QIH92_27785 [WLB93604.1]; QIH92_17015 [WLC02933.1]; QIH92_10715 [WLB99855.1]
GTnc (6): QIH92_34530 (fragment) [WLB94820.1]; QIH92_37280 [WLB95316.1]; QIH92_17025 [WLC00944.1]; QIH92_24410 [WLC02271.1]; QIH92_24415 (fragment) [WLC02272.1]; QIH92_16665 [WLC00882.1]
CE4 (5): QIH92_28930 [WLB93813.1]; QIH92_42145 (NodB) [WLB96168.1]; QIH92_50875 [WLB97662.1]; QIH92_21870 [WLC01809.1]; QIH92_15820 (PuuE) [WLC00732.1]
CE8 (1): QIH92_42270 [WLB96188.1]
CE9 (1): QIH92_14410 [WLC00476.1]
CE11 (1): QIH92_10850 (LpxC) [WLB99878.1]
CBM48+GH13 (3): QIH92_09910 (GlgB) [WLB99709.1]; QIH92_09900 (TreZ) [WLB99707.1]; QIH92_09905 (GlgX) [WLB99708.1]
CBM50 (1): QIH92_48305 [WLB97204.1]
CBM50+CBM50 (1): QIH92_27115 [WLC02745.1]
CBMnc (1): QIH92_49305 [WLB97381.1]

Together, these records describe Bradyrhizobium japonicum USDA 123.